Organism: Candidatus Methanomethylophilus alvus Mx-05, genome GCF_003711245.1 (Thermoplasmatota); 4 of 16 orthologous groups of one pathway present.

- AcnA, Aconitase A (COG1048; EC 4.2.1.3): BKD89_RS02745 (WP_015504445.1, 879 aa)
- LeuB, Isocitrate dehydrogenase (COG0473; EC 1.1.1.42): BKD89_RS02150 (WP_015504325.1, 332 aa), BKD89_RS02545 (WP_015504408.1, 406 aa), BKD89_RS02915 (WP_272897147.1, 368 aa)
- TtdA, Fumarate hydratase class I, N-terminal domain (COG1951; EC 4.2.1.2): BKD89_RS08165 (WP_015505535.1, 290 aa)
- FumA, Fumarate hydratase class I, C-terminal domain (COG1838; EC 4.2.1.2): BKD89_RS08160 (WP_320408564.1, 189 aa)
Not found in this genome: GltA (COG0372), AcnB (COG1049), Icd (COG0538), IcdM (COG2838), SucA (COG0567), SucD (COG0074), SucC (COG0045), SdhA (COG1053), SdhB/FrdB (COG0479), FumC (COG0114), Mdh (COG0039), AllD (COG2055)

Pathway or system: TCA cycle.
